Cell cycle organisation > mitosis and meiosis > chromatin condensation > condensin II complex
Trifolium pratense, MapMan bin assignment (PLAZA 5.0)

Identifier: 13.3.1.3
Parent bin: Cell cycle organisation > mitosis and meiosis > chromatin condensation
Child terms with annotated genes: Cell cycle organisation > mitosis and meiosis > chromatin condensation > condensin II complex > component CAP-D2B (1); Cell cycle organisation > mitosis and meiosis > chromatin condensation > condensin II complex > component CAP-G2 (1); Cell cycle organisation > mitosis and meiosis > chromatin condensation > condensin II complex > component CAP-H2 (1)

Cell cycle organisation > mitosis and meiosis > chromatin condensation > condensin II complex > component CAP-D2B (1):
- TPR.G26890

Cell cycle organisation > mitosis and meiosis > chromatin condensation > condensin II complex > component CAP-G2 (1):
TPR.G34847

Cell cycle organisation > mitosis and meiosis > chromatin condensation > condensin II complex > component CAP-H2 (1):
- TPR.G28067
